Phytohormone action > salicylic acid > perception and signal transduction
Amborella trichopoda, MapMan bin assignment (PLAZA 5.0)

Identifier: 11.8.2
Parent bin: Phytohormone action > salicylic acid
Child terms with annotated genes: Phytohormone action > salicylic acid > perception and signal transduction > receptor protein (NPR3/4) (1); Phytohormone action > salicylic acid > perception and signal transduction > receptor protein (NPR1) (1)

Phytohormone action > salicylic acid > perception and signal transduction > receptor protein (NPR3/4) (1):
ATR0763G217

Phytohormone action > salicylic acid > perception and signal transduction > receptor protein (NPR1) (1):
- ATR0789G112
